# 676728286 targets

Organism: Sisymbrium irio
Source: PlantRegMap
Method: promoter motif matches that lie in conserved elements or pass the FunTFBS conservation filter

Targets with a functional binding site (FunTFBS) (76):
676708134, 676709712, 676714200, 676714314, 676715624, 676715626, 676716648, 676716694, 676716824, 676717210, 676718246, 676718702, 676719636, 676721348, 676721544, 676721796, 676723284, 676723378, 676728018, 676728596, 676729610, 676730354, 676732604, 676733648, 676734474,
676734476, 676734676, 676737788, 676739588, 676739838, 676742296, 676746140, 676746162, 676746552, 676746554, 676746984, 676748186, 676748264, 676749164, 676749542, 676751248, 676756108, 676758794, 676759112, 676760922, 676761306, 676761438, 676763700, 676764264, 676764656,
676764910, 676765052, 676766246, 676766542, 676768786, 676771500, 676772002, 676777822, 676778288, 676779636, 676781998, 676782462, 676784650, 676786156, 676786602, 676787540, 676788872, 676788874, 676789742, 676790008, 676790576, 676790704, 676792574, 676792784, 676794170,
676794960

Targets with a motif in a conserved element (413):
676707858, 676707860, 676707932, 676708204, 676708328, 676708402, 676708406, 676708832, 676708834, 676709362, 676709716, 676710682, 676710808, 676710854, 676710868, 676710872, 676711978, 676712068, 676712556, 676713046, 676713236, 676713702, 676713716, 676713724, 676713824,
676714488, 676714702, 676715012, 676715056, 676715222, 676715338, 676715460, 676716014, 676716280, 676716368, 676716404, 676716706, 676717280, 676717624, 676717784, 676717786, 676717826, 676717882, 676717958, 676718000, 676718006, 676718166, 676718188, 676718232, 676718262,
676718272, 676718998, 676719504, 676720408, 676721084, 676721144, 676721196, 676721248, 676721262, 676721426, 676721738, 676722188, 676723134, 676723140, 676723234, 676723576, 676723724, 676723778, 676723868, 676724136, 676724318, 676724440, 676724596, 676724662, 676724690,
676724766, 676724770, 676725294, 676725358, 676725546, 676725636, 676725958, 676726228, 676726356, 676726814, 676726816, 676727036, 676727038, 676727096, 676727132, 676727146, 676727252, 676727342, 676727382, 676727396, 676727402, 676727504, 676727606, 676727644, 676727898,
676727938, 676728270, 676728286, 676728366, 676728948, 676729112, 676729178, 676729182, 676729430, 676729498, 676729642, 676729846, 676729920, 676729926, 676730372, 676730436, 676730692, 676730702, 676730938, 676731230, 676731382, 676731836, 676731850, 676732132, 676732816,
676733516, 676733576, 676733604, 676733654, 676733656, 676734028, 676734334, 676734484, 676734742, 676734822, 676734844, 676734940, 676735176, 676735478, 676735486, 676735706, 676735762, 676735798, 676735916, 676735918, 676736538, 676736764, 676736888, 676737052, 676737056,
676737066, 676737142, 676737294, 676737350, 676738008, 676738824, 676739218, 676739410, 676739686, 676739744, 676739746, 676740272, 676740362, 676740846, 676741042, 676741388, 676741390, 676741396, 676741420, 676741608, 676741634, 676742168, 676742172, 676742216, 676742302,
676742460, 676743392, 676743584, 676743802, 676743964, 676744250, 676744264, 676744612, 676744872, 676744894, 676745102, 676745104, 676745226, 676745298, 676745380, 676745656, 676745676, 676745954, 676746504, 676746640, 676746668, 676747014, 676747092, 676747276, 676747520,
676747690, 676747950, 676748406, 676748586, 676748626, 676748804, 676748864, 676748898, 676749152, 676749156, 676749246, 676749258, 676749320, 676749428, 676749550, 676749648, 676749798, 676749920, 676749922, 676750048, 676750274, 676750292, 676750628, 676751380, 676751458,
676751528, 676751550, 676751582, 676751764, 676751820, 676751846, 676752034, 676752432, 676752450, 676752454, 676752528, 676752760, 676752788, 676753246, 676753250, 676753346, 676753592, 676753728, 676753862, 676753884, 676753900, 676754076, 676754164, 676754476, 676754522,
676754574, 676754796, 676754802, 676754818, 676754834, 676755268, 676755278, 676755422, 676755442, 676755456, 676755534, 676756230, 676756520, 676756584, 676756708, 676757034, 676757126, 676757696, 676758344, 676758540, 676758744, 676758878, 676759190, 676759388, 676759468,
676759748, 676760622, 676760636, 676760788, 676760828, 676760852, 676760898, 676761132, 676761212, 676761552, 676761946, 676762098, 676762498, 676763028, 676764034, 676764286, 676764636, 676764782, 676764958, 676765048, 676765398, 676765402, 676765450, 676765452, 676765732,
676765758, 676766114, 676766358, 676766466, 676766558, 676766562, 676766892, 676766948, 676768058, 676768310, 676768742, 676768920, 676768946, 676769310, 676769324, 676770168, 676771078, 676771564, 676771656, 676771700, 676772228, 676772238, 676772708, 676772824, 676772826,
676773108, 676773246, 676773268, 676773282, 676773502, 676773540, 676773630, 676773878, 676774296, 676774302, 676774536, 676774598, 676774600, 676774750, 676774774, 676774826, 676775628, 676775710, 676776132, 676776240, 676776576, 676776732, 676777144, 676777148, 676777390,
676777526, 676777788, 676777914, 676777924, 676778042, 676778064, 676779314, 676779360, 676779412, 676779472, 676779900, 676779974, 676780362, 676781170, 676782020, 676782022, 676782134, 676782460, 676782572, 676782678, 676782722, 676783422, 676783552, 676783876, 676784372,
676784482, 676784494, 676784674, 676784676, 676784688, 676785180, 676785192, 676786292, 676786624, 676787446, 676788214, 676788246, 676788248, 676788254, 676788558, 676789050, 676789414, 676789454, 676789500, 676789518, 676789704, 676789748, 676789860, 676789996, 676790136,
676790364, 676790690, 676791086, 676791090, 676791256, 676791446, 676792292, 676792490, 676793066, 676793208, 676793502, 676794568, 676794720
